Organism: Homo sapiens

Components:
1. P2RY1 (P2Y purinoceptor 1, UniProt P47900)
2. SERINC3 (Serine incorporator 3, UniProt Q13530)

hu.MAP: huMAP3_04595.1
Evidence: machine learning method evidence used in automatic assertion (ECO:0008004)

Complex: Predicted complex P2RY1-SERINC3
Complex Portal accession: CPX-18200